Organism: Lactuca sativa
Source: MapMan bin assignment (PLAZA 5.0)

Genes assigned to this bin (2):
- Lsat_1_v5_gn_5_99040
- Lsat_1_v5_gn_7_32041

MapMan bin: Phytohormone action > auxin > transport > polar auxin transport > regulatory kinase (PINOID)
Identifier: 11.2.4.1.2
Parent bin: Phytohormone action > auxin > transport > polar auxin transport
